L-valine biosynthesis in Tenacibaculum soleae

Class: Amino-acid biosynthesis. Proteins placed by automatic annotation (unreviewed entries).

Sub-pathway: L-valine from pyruvate
Step 1 of 4: acetolactate synthase (EC 2.2.1.6). Genes: BA195_09775 (A0A1B9XY11), BA195_09770 (A0A1B9XY81)
  2 pyruvate + H(+) = (2S)-2-acetolactate + CO2 [RHEA:25249]
Step 2 of 4: ketol-acid reductoisomerase (NADP(+)) (EC 1.1.1.86); ketol-acid reductoisomerase [NAD(P)(+)] (EC 1.1.1.383). Genes: ilvC (BA195_09780, A0A1B9XY12)
  (2R)-2,3-dihydroxy-3-methylbutanoate + NADP(+) = (2S)-2-acetolactate + NADPH + H(+) [RHEA:22068]
  (2R,3R)-2,3-dihydroxy-3-methylpentanoate + NADP(+) = (S)-2-ethyl-2-hydroxy-3-oxobutanoate + NADPH + H(+) [RHEA:13493]
Step 3 of 4: dihydroxy-acid dehydratase (EC 4.2.1.9). Genes: ilvD (BA195_09765, A0A1B9XY25)
  (2R,3R)-2,3-dihydroxy-3-methylpentanoate = (S)-3-methyl-2-oxopentanoate + H2O [RHEA:27694]
  (2R)-2,3-dihydroxy-3-methylbutanoate = 3-methyl-2-oxobutanoate + H2O [RHEA:24809]
Step 4 of 4: branched-chain-amino-acid transaminase (EC 2.6.1.42). Genes: ilvE (BA195_09760, A0A1B9XY26)
  L-leucine + 2-oxoglutarate = 4-methyl-2-oxopentanoate + L-glutamate [RHEA:18321]
  L-valine + 2-oxoglutarate = 3-methyl-2-oxobutanoate + L-glutamate [RHEA:24813]
  L-isoleucine + 2-oxoglutarate = (S)-3-methyl-2-oxopentanoate + L-glutamate [RHEA:24801]
Step 4 of 4: branched-chain-amino-acid transaminase (EC 2.6.1.42). Genes: BA195_05080 (A0A1B9Y2L9)
  L-isoleucine + 2-oxoglutarate = (S)-3-methyl-2-oxopentanoate + L-glutamate [RHEA:24801]
  L-valine + 2-oxoglutarate = 3-methyl-2-oxobutanoate + L-glutamate [RHEA:24813]
  L-leucine + 2-oxoglutarate = 4-methyl-2-oxopentanoate + L-glutamate [RHEA:18321]
